Peaxi162Scf00664g00033 targets
Petunia axillaris, PlantRegMap

Method: promoter scan with the factor's binding motif, no further support

Genes with the motif in their promoter (466):
Peaxi162Scf00337g00915, Peaxi162Scf00017g02219, Peaxi162Scf00915g00122, Peaxi162Scf00442g00626, Peaxi162Scf01167g00009, Peaxi162Scf00543g00035, Peaxi162Scf01138g00111, Peaxi162Scf00001g00353, Peaxi162Scf00372g00054, Peaxi162Scf00207g00941, Peaxi162Scf02754g10014, Peaxi162Scf00119g01510, Peaxi162Scf00169g00220, Peaxi162Scf00045g00223, Peaxi162Scf00752g00610, Peaxi162Scf00126g00324, Peaxi162Scf00001g00371, Peaxi162Scf00290g00816, Peaxi162Scf00070g00024, Peaxi162Scf00398g00042, Peaxi162Scf00133g00611, Peaxi162Scf00010g00610, Peaxi162Scf00006g00523, Peaxi162Scf00472g00711, Peaxi162Scf00915g00037,
Peaxi162Scf00493g00428, Peaxi162Scf00258g00631, Peaxi162Scf00505g00084, Peaxi162Scf00128g01533, Peaxi162Scf00045g01238, Peaxi162Scf00089g00174, Peaxi162Scf00465g00051, Peaxi162Scf00170g00076, Peaxi162Scf00757g00036, Peaxi162Scf00037g00136, Peaxi162Scf00141g00726, Peaxi162Scf53097g00004, Peaxi162Scf00848g00317, Peaxi162Scf00175g00531, Peaxi162Scf00877g00140, Peaxi162Scf00073g02117, Peaxi162Scf00481g00627, Peaxi162Scf00334g00053, Peaxi162Scf00412g00086, Peaxi162Scf00474g00017, Peaxi162Scf00314g00332, Peaxi162Scf00451g00035, Peaxi162Scf00345g00025, Peaxi162Scf01038g00114, Peaxi162Scf00080g00187,
Peaxi162Scf00362g00108, Peaxi162Scf00314g00118, Peaxi162Scf00204g00057, Peaxi162Scf00301g00312, Peaxi162Scf00154g01022, Peaxi162Scf00247g00614, Peaxi162Scf00128g01329, Peaxi162Scf00700g00436, Peaxi162Scf00732g10014, Peaxi162Scf00009g00715, Peaxi162Scf01336g00020, Peaxi162Scf00013g00106, Peaxi162Scf00790g00012, Peaxi162Scf01132g00342, Peaxi162Scf00238g00413, Peaxi162Scf00531g00014, Peaxi162Scf00558g00118, Peaxi162Scf01110g00313, Peaxi162Scf00043g00204, Peaxi162Scf00562g00026, Peaxi162Scf00620g00813, Peaxi162Scf00964g00129, Peaxi162Scf00689g00339, Peaxi162Scf00019t00121, Peaxi162Scf00920g00511,
Peaxi162Scf00198g01526, Peaxi162Scf00129g00628, Peaxi162Scf01086g00140, Peaxi162Scf00128g01233, Peaxi162Scf00361g00062, Peaxi162Scf00375g00035, Peaxi162Scf00145g00915, Peaxi162Scf00556g00018, Peaxi162Scf00128g00938, Peaxi162Scf00320g00053, Peaxi162Scf00456g00033, Peaxi162Scf00780g00013, Peaxi162Scf01164g00128, Peaxi162Scf00017g00233, Peaxi162Scf00274g00521, Peaxi162Scf00876g00220, Peaxi162Scf00997g00029, Peaxi162Scf00104g01817, Peaxi162Scf00036g00319, Peaxi162Scf00096g00052, Peaxi162Scf00420g00646, Peaxi162Scf00760g00129, Peaxi162Scf00459g00074, Peaxi162Scf00768g00031, Peaxi162Scf00080g01719,
Peaxi162Scf00363g00323, Peaxi162Scf00201g00331, Peaxi162Scf00088g01111, Peaxi162Scf00485g01218, Peaxi162Scf00152g00010, Peaxi162Scf00412t00021, Peaxi162Scf00160g00146, Peaxi162Scf00286g00941, Peaxi162Scf00360g00076, Peaxi162Scf00263g00129, Peaxi162Scf00235g00521, Peaxi162Scf00164g00518, Peaxi162Scf00340g00318, Peaxi162Scf00683g00023, Peaxi162Scf01198g00213, Peaxi162Scf00343g00088, Peaxi162Scf00023g00417, Peaxi162Scf00047g00424, Peaxi162Scf01286g00123, Peaxi162Scf00681g00024, Peaxi162Scf00379g00084, Peaxi162Scf00058g00614, Peaxi162Scf00767g00033, Peaxi162Scf01216g00017, Peaxi162Scf00950g00310,
Peaxi162Scf00744g00214, Peaxi162Scf00088g01622, Peaxi162Scf00318t00011, Peaxi162Scf01303g00011, Peaxi162Scf00169g00073, Peaxi162Scf00225g00417, Peaxi162Scf01149g00015, Peaxi162Scf00565g00047, Peaxi162Scf00154g00123, Peaxi162Scf00164g01139, Peaxi162Scf00352g00097, Peaxi162Scf00232g01121, Peaxi162Scf00225g00034, Peaxi162Scf00635g00717, Peaxi162Scf00040g00052, Peaxi162Scf00016g02837, Peaxi162Scf00220g00008, Peaxi162Scf00013g00336, Peaxi162Scf01132g00013, Peaxi162Scf00642g00065, Peaxi162Scf00434g00624, Peaxi162Scf00102g01144, Peaxi162Scf01392g00008, Peaxi162Scf00015t00031, Peaxi162Scf00064g01826,
Peaxi162Scf00862g00111, Peaxi162Scf00010g00918, Peaxi162Scf00888g00113, Peaxi162Scf00786g00438, Peaxi162Scf00038g02137, Peaxi162Scf00030g02119, Peaxi162Scf00010g03410, Peaxi162Scf00367g00413, Peaxi162Scf00102g01878, Peaxi162Scf00807g00047, Peaxi162Scf00423g00020, Peaxi162Scf00995g00329, Peaxi162Scf00361g00076, Peaxi162Scf00716t00041, Peaxi162Scf00677g00029, Peaxi162Scf00535g00221, Peaxi162Scf00440g00049, Peaxi162Scf00069g01842, Peaxi162Scf01141g00031, Peaxi162Scf00036g00412, Peaxi162Scf00061g00209, Peaxi162Scf00469g00139, Peaxi162Scf00171g00315, Peaxi162Scf00375g00513, Peaxi162Scf00146g00719,
Peaxi162Scf00478g00048, Peaxi162Scf00191g00315, Peaxi162Scf00570g00044, Peaxi162Scf00016g00025, Peaxi162Scf00069g02237, Peaxi162Scf00196g00322, Peaxi162Scf00222g00025, Peaxi162Scf00016g02029, Peaxi162Scf00110g02023, Peaxi162Scf00096g01615, Peaxi162Scf00065g00077, Peaxi162Scf01347g00135, Peaxi162Scf00014g00921, Peaxi162Scf00017g00319, Peaxi162Scf00004g00072, Peaxi162Scf00535t00011, Peaxi162Scf00189g00003, Peaxi162Scf00268g01424, Peaxi162Scf00755g00012, Peaxi162Scf00281g00313, Peaxi162Scf00052g00714, Peaxi162Scf00714g00622, Peaxi162Scf00284g00418, Peaxi162Scf00011g00279, Peaxi162Scf00160g01620,
Peaxi162Scf00314g00830, Peaxi162Scf00215g00316, Peaxi162Scf00585g00810, Peaxi162Scf00337g00923, Peaxi162Scf00412g00015, Peaxi162Scf00376g00013, Peaxi162Scf00328g00118, Peaxi162Scf00475g00310, Peaxi162Scf00607g00051, Peaxi162Scf00047g01540, Peaxi162Scf01064g00246, Peaxi162Scf01316g00017, Peaxi162Scf00700g00022, Peaxi162Scf00457g00043, Peaxi162Scf00130g10021, Peaxi162Scf00311g00131, Peaxi162Scf00092g00218, Peaxi162Scf00004g04414, Peaxi162Scf00284g01042, Peaxi162Scf00241g00919, Peaxi162Scf00700g00625, Peaxi162Scf00322g00914, Peaxi162Scf00377g00013, Peaxi162Scf00793g00038, Peaxi162Scf00003t00284,
Peaxi162Scf00428g00063, Peaxi162Scf00231g00048, Peaxi162Scf00526t00081, Peaxi162Scf00066g00810, Peaxi162Scf00121g00210, Peaxi162Scf00472g00313, Peaxi162Scf00003g04833, Peaxi162Scf00197g00046, Peaxi162Scf00945g00122, Peaxi162Scf00015g00049, Peaxi162Scf00381g00091, Peaxi162Scf00736g00009, Peaxi162Scf00945g00023, Peaxi162Scf00517g00630, Peaxi162Scf00047g01222, Peaxi162Scf00145g01313, Peaxi162Scf00030g00052, Peaxi162Scf00235g00003, Peaxi162Scf00756t00011, Peaxi162Scf00472g00514, Peaxi162Scf00384g00511, Peaxi162Scf00403g00833, Peaxi162Scf00320g00071, Peaxi162Scf00119g00125, Peaxi162Scf00124g00613,
Peaxi162Scf00070g00042, Peaxi162Scf00017g00911, Peaxi162Scf00034g00825, Peaxi162Scf00525g00033, Peaxi162Scf00038g01443, Peaxi162Scf00320g00212, Peaxi162Scf00258g00008, Peaxi162Scf00074g01331, Peaxi162Scf00224g00119, Peaxi162Scf00136g00059, Peaxi162Scf00128g00544, Peaxi162Scf00358t00121, Peaxi162Scf00242g00091, Peaxi162Scf00744g00121, Peaxi162Scf00183g00421, Peaxi162Scf00665g00013, Peaxi162Scf00016g03244, Peaxi162Scf00503g00426, Peaxi162Scf00256g00711, Peaxi162Scf00496g00005, Peaxi162Scf00231g00335, Peaxi162Scf00058g01113, Peaxi162Scf00205g00919, Peaxi162Scf00945g00014, Peaxi162Scf00025g01520,
Peaxi162Scf00016g03464, Peaxi162Scf01060g00132, Peaxi162Scf00125g00216, Peaxi162Scf00332g00435, Peaxi162Scf00286g00442, Peaxi162Scf00192g00921, Peaxi162Scf00767g00068, Peaxi162Scf00072g00054, Peaxi162Scf00723g00036, Peaxi162Scf00153g00312, Peaxi162Scf00081g01230, Peaxi162Scf01012g00236, Peaxi162Scf00089g00129, Peaxi162Scf00090g00816, Peaxi162Scf00238g00612, Peaxi162Scf00047g00063, Peaxi162Scf00904g00463, Peaxi162Scf00295g00017, Peaxi162Scf01254g00026, Peaxi162Scf00057g00107, Peaxi162Scf00089g01427, Peaxi162Scf00906g00226, Peaxi162Scf00011g01635, Peaxi162Scf00209g00331, Peaxi162Scf00485g01219,
Peaxi162Scf00196g00225, Peaxi162Scf00803g00019, Peaxi162Scf00020g02349, Peaxi162Scf00409g00421, Peaxi162Scf00160g01640, Peaxi162Scf00212g00216, Peaxi162Scf00003g05340, Peaxi162Scf00272g00002, Peaxi162Scf00000g00345, Peaxi162Scf00697t00053, Peaxi162Scf00571g00025, Peaxi162Scf00069g01927, Peaxi162Scf00098g00611, Peaxi162Scf00296g00723, Peaxi162Scf00910g00222, Peaxi162Scf00850g00110, Peaxi162Scf00850g00009, Peaxi162Scf00070g00319, Peaxi162Scf00002g10416, Peaxi162Scf00013g03441, Peaxi162Scf00047g01223, Peaxi162Scf00076g00810, Peaxi162Scf00126g00237, Peaxi162Scf00611g00062, Peaxi162Scf00445g00061,
Peaxi162Scf00342g01319, Peaxi162Scf00648g00221, Peaxi162Scf00051g00034, Peaxi162Scf01226g00018, Peaxi162Scf00134g02031, Peaxi162Scf00268g00105, Peaxi162Scf00817g00117, Peaxi162Scf00152g00632, Peaxi162Scf01002g00117, Peaxi162Scf00876g00022, Peaxi162Scf00003g03234, Peaxi162Scf00498g00032, Peaxi162Scf00937g00312, Peaxi162Scf00071g00744, Peaxi162Scf00078g00927, Peaxi162Scf00270g00074, Peaxi162Scf00113g01818, Peaxi162Scf01227g00027, Peaxi162Scf00499g00019, Peaxi162Scf00195g00836, Peaxi162Scf00647g00012, Peaxi162Scf00897g00038, Peaxi162Scf00120g00111, Peaxi162Scf00763g00431, Peaxi162Scf01100g00009,
Peaxi162Scf00198g00036, Peaxi162Scf00106g02219, Peaxi162Scf00003g00261, Peaxi162Scf00157g01313, Peaxi162Scf00309g00059, Peaxi162Scf00964g00160, Peaxi162Scf00198g00213, Peaxi162Scf00538g00035, Peaxi162Scf00701g00515, Peaxi162Scf00267g00038, Peaxi162Scf00553g01114, Peaxi162Scf00041g00054, Peaxi162Scf00012g00008, Peaxi162Scf00914g00516, Peaxi162Scf00050g00146, Peaxi162Scf00449g00321, Peaxi162Scf00539g00007, Peaxi162Scf00160g00127, Peaxi162Scf00259g00037, Peaxi162Scf02295g00022, Peaxi162Scf00206g00710, Peaxi162Scf00061g00111, Peaxi162Scf00332g00224, Peaxi162Scf00209g00330, Peaxi162Scf00062g00314,
Peaxi162Scf00641g00009, Peaxi162Scf00921g00249, Peaxi162Scf01215g00003, Peaxi162Scf00612g00142, Peaxi162Scf00035g02716, Peaxi162Scf00274g00613, Peaxi162Scf00925g00327, Peaxi162Scf00041g00175, Peaxi162Scf00015g00623, Peaxi162Scf00009g02418, Peaxi162Scf01226g00010, Peaxi162Scf00979g00024, Peaxi162Scf00050g02421, Peaxi162Scf00343g00049, Peaxi162Scf00004g03015, Peaxi162Scf00126g01131, Peaxi162Scf00346g00112, Peaxi162Scf00344g02019, Peaxi162Scf00079g02332, Peaxi162Scf00043g00065, Peaxi162Scf00515g00015, Peaxi162Scf00562g00008, Peaxi162Scf00034g00193, Peaxi162Scf00006g00508, Peaxi162Scf00006g00711,
Peaxi162Scf00534g00069, Peaxi162Scf01294g00329, Peaxi162Scf00753g00021, Peaxi162Scf00146g00320, Peaxi162Scf00045g01523, Peaxi162Scf00038g01034, Peaxi162Scf00658g00729, Peaxi162Scf00316g00313, Peaxi162Scf00003g01013, Peaxi162Scf00007g00811, Peaxi162Scf01054g00026, Peaxi162Scf01336g00121, Peaxi162Scf01149g00034, Peaxi162Scf00646g00220, Peaxi162Scf00459g00025, Peaxi162Scf00680g00118, Peaxi162Scf00184g00003, Peaxi162Scf00001g00284, Peaxi162Scf00948g00026, Peaxi162Scf00304g00011, Peaxi162Scf00548g00643, Peaxi162Scf00912g00142, Peaxi162Scf00825g00231, Peaxi162Scf00007g00318, Peaxi162Scf00171g00822,
Peaxi162Scf00465g00812, Peaxi162Scf00522g00115, Peaxi162Scf00001g00123, Peaxi162Scf00546g00020, Peaxi162Scf00146g00411, Peaxi162Scf00591g00012, Peaxi162Scf00052g00332, Peaxi162Scf00611g00065, Peaxi162Scf00069g01338, Peaxi162Scf00086t00131, Peaxi162Scf00625g00037, Peaxi162Scf00129g00231, Peaxi162Scf00152g00413, Peaxi162Scf00519g00049, Peaxi162Scf01336g00122, Peaxi162Scf00294g00813, Peaxi162Scf01167g00014, Peaxi162Scf00724g00059, Peaxi162Scf00001g42030, Peaxi162Scf00057g02525, Peaxi162Scf00000g00752, Peaxi162Scf00069g00079, Peaxi162Scf00099g01610, Peaxi162Scf01650g00043, Peaxi162Scf01311g00024,
Peaxi162Scf00362g00628, Peaxi162Scf00740g00331, Peaxi162Scf00029g00184, Peaxi162Scf00126g00141, Peaxi162Scf00828g00415, Peaxi162Scf00104g00193, Peaxi162Scf00842g00421, Peaxi162Scf00906g00211, Peaxi162Scf00560g00741, Peaxi162Scf00818g00319, Peaxi162Scf00079g00248, Peaxi162Scf00394g01014, Peaxi162Scf00282g00221, Peaxi162Scf00406g00093, Peaxi162Scf00029g00077, Peaxi162Scf00106g01124
